Organism: Sphingomonas panacisoli. Proteins placed by automatic annotation (unreviewed entries).

Other members. Genes: FPZ24_11670 (A0A5B8LIM9)

Pathway: UDP-alpha-D-xylose biosynthesis (nucleotide-sugar biosynthesis) in Sphingomonas panacisoli.
